EMBL GEMs Provencibacterium massiliense Marseille P2780: Transport
Organism: Provencibacterium massiliense Marseille P2780
64 reactions and 75 genes.
The model file names no subsystems; reactions are grouped by the subsystem or pathway that their identifiers have in BiGG, VMH, KEGG or MetaCyc, so a group may be only a fragment of its pathway.

1. 2  hydroxymethyl phenol transport inout via proton symport (2HXMPt6)
   H+ [extracellular space] + 2 Hydroxymethyl phenol [extracellular space] <=> H+ [cytosol] + 2 Hydroxymethyl phenol [cytosol]

2. 2 Phosphoglycolate transport inout via proton symport (2PGLYCt6)
   H+ [extracellular space] + 2-Phosphoglycolate [extracellular space] <=> 2-Phosphoglycolate [cytosol] + H+ [cytosol]

3. N-Acetyl-D-glucosamine transport via PEP:Pyr PTS (ACGApts)
   Phosphoenolpyruvate [cytosol] + N-Acetyl-D-glucosamine [extracellular space] => N-Acetyl-D-glucosamine 6-phosphate [cytosol] + Pyruvate [cytosol]
   Genes: WP_079698297.1 or (WP_079698048.1 and WP_079698297.1 and WP_079699869.1)

4. L-alanine transport via ABC system (ALAabc)
   ATP [cytosol] + H2O [cytosol] + L-Alanine [extracellular space] => ADP [cytosol] + L-Alanine [cytosol] + H+ [cytosol] + Phosphate [cytosol]
   Genes: WP_079700221.1 and WP_079700222.1 and WP_079700223.1 and WP_079700224.1 and WP_079700505.1

5. L-arabinose transport via ABC system (ARBabc), EC 3.6.3.17
   ATP [cytosol] + H2O [cytosol] + L-Arabinose [extracellular space] => ADP [cytosol] + L-Arabinose [cytosol] + H+ [cytosol] + Phosphate [cytosol]
   Genes: WP_079700233.1 or (WP_079697872.1 and WP_079698797.1 and WP_079700508.1)

6. L-arabinose transport via proton symport (ARBt2r)
   L-Arabinose [extracellular space] + H+ [extracellular space] <=> L-Arabinose [cytosol] + H+ [cytosol]
   Genes: WP_079699168.1

7. Arbutin transport via PEPPyr PTS (ARBTpts)
   Phosphoenolpyruvate [cytosol] + Arbutin [extracellular space] => Arbutin 6-phosphate [cytosol] + Pyruvate [cytosol]
   Genes: WP_079698048.1 and WP_079698299.1 and WP_079699869.1

8. Beta Alanine transport in via proton symport (BALAt2r)
   Beta-Alanine [extracellular space] + H+ [extracellular space] => Beta-Alanine [cytosol] + H+ [cytosol]

9. Calcium efflux  via ABC system (CA2abc1), EC 3.6.3, 3.6.3.8
   ATP [cytosol] + Calcium [cytosol] + H2O [cytosol] => ADP [cytosol] + H+ [cytosol] + Phosphate [cytosol] + Calcium [extracellular space]
   Genes: WP_079700380.1

10. Cadmium transport out via ABC system (CD2abc1), EC 3.6.3.46
   ATP [cytosol] + Cadmium [cytosol] + H2O [cytosol] => ADP [cytosol] + H+ [cytosol] + Phosphate [cytosol] + Cadmium [extracellular space]
   Genes: WP_079697857.1 or WP_079698308.1

11. Choline transport via ABC system (CHLabc)
   ATP [cytosol] + H2O [cytosol] + Choline [extracellular space] => ADP [cytosol] + Choline [cytosol] + H+ [cytosol] + Phosphate [cytosol]

12. Choline sulfate transport in via ABC system (CHOLSabc_1)
   ATP [cytosol] + H2O [cytosol] + Choline sulfate [extracellular space] => ADP [cytosol] + H+ [cytosol] + Phosphate [cytosol] + Choline sulfate [cytosol]

13. Chloride transport via proton antiport (2:1) (periplasm) (CLt3r_2)
   H+ [cytosol] + 2 Chloride [extracellular space] <=> 2 Chloride [cytosol] + H+ [extracellular space]

14. Copper export via ATPase (Cut1), EC 3.6.3.4
   ATP [cytosol] + Cu2+ [cytosol] + H2O [cytosol] => ADP [cytosol] + H+ [cytosol] + Phosphate [cytosol] + Cu2+ [extracellular space]
   Genes: WP_079700340.1

15. Cytidine transport in via proton symport (CYTDt2)
   Cytidine [extracellular space] + H+ [extracellular space] => Cytidine [cytosol] + H+ [cytosol]

16. Dodecanoate transport via proton symport (DDCAt2pp)
   Dodecanoate (n-C12:0) [periplasm] + H+ [periplasm] => Dodecanoate (n-C12:0) [cytosol] + H+ [cytosol]

17. Dipeptide transport via ABC system  cgly (DIPEPabc15)
   ATP [cytosol] + H2O [cytosol] + Cys-Gly [extracellular space] => ADP [cytosol] + Cys-Gly [cytosol] + H+ [cytosol] + Phosphate [cytosol]
   Genes: WP_079700206.1 and WP_079700208.1 and WP_079700209.1 and WP_079700210.1

18. Ethanolamine transport inout via proton symport (ETHAt6)
   Ethanolamine [extracellular space] + H+ [extracellular space] => Ethanolamine [cytosol] + H+ [cytosol]
   Genes: WP_079700197.1

19. Iron (II) transport via ABC system (FE2abc)
   ATP [cytosol] + H2O [cytosol] + Fe2+ [extracellular space] => ADP [cytosol] + Fe2+ [cytosol] + H+ [cytosol] + Phosphate [cytosol]
   Genes: WP_079698181.1 or WP_079698418.1 or WP_079699623.1 or (WP_079698962.1 and WP_079698963.1)

20. Folate transport via proton simport (FOLt)
   H+ [extracellular space] + Folate [extracellular space] <=> H+ [cytosol] + Folate [cytosol]

21. D-galactose transport via ABC system (GALabc), EC 3.6.3.17
   ATP [cytosol] + H2O [cytosol] + D-Galactose [extracellular space] => ADP [cytosol] + D-Galactose [cytosol] + H+ [cytosol] + Phosphate [cytosol]
   Genes: WP_079700413.1 or (WP_079698954.1 and WP_079698955.1 and WP_079700413.1)

22. Galactitol transport via PEP:Pyr PTS (GALTpts)
   Phosphoenolpyruvate [cytosol] + Galactitol [extracellular space] => Galactitol 1-phosphate [cytosol] + Pyruvate [cytosol]

23. D-glucose transport via ABC system (GLCabc), EC 3.6.3.17
   ATP [cytosol] + H2O [cytosol] + D-Glucose [extracellular space] => ADP [cytosol] + D-Glucose [cytosol] + H+ [cytosol] + Phosphate [cytosol]
   Genes: WP_079697907.1 and WP_079697908.1 and WP_079699686.1

24. D-gluconate transport via proton symport, reversible (GLCNt2r)
   D-Gluconate [extracellular space] + H+ [extracellular space] <=> D-Gluconate [cytosol] + H+ [cytosol]
   Genes: WP_079699895.1

25. L-glutamate transport via ABC system (GLUabc), EC 3.6.3.21
   ATP [cytosol] + H2O [cytosol] + L-Glutamate [extracellular space] => ADP [cytosol] + L-Glutamate [cytosol] + H+ [cytosol] + Phosphate [cytosol]
   Genes: WP_079699364.1 and WP_079700443.1

26. Glycine betaine transport via proton symport, reversible (GLYBt2r)
   Glycine betaine [extracellular space] + H+ [extracellular space] <=> Glycine betaine [cytosol] + H+ [cytosol]

27. Sn-Glycerol 3-phosphate transport via ABC system (GLYC3Pabc), EC 3.6.3.20
   ATP [cytosol] + H2O [cytosol] + Glycerol 3-phosphate [extracellular space] => ADP [cytosol] + Glycerol 3-phosphate [cytosol] + H+ [cytosol] + Phosphate [cytosol]
   Genes: WP_079699051.1 and WP_079699053.1 and WP_079699669.1

28. Hexadecanoate transport via proton symport (HDCAt2pp)
   H+ [periplasm] + Hexadecanoate (n-C16:0) [periplasm] => H+ [cytosol] + Hexadecanoate (n-C16:0) [cytosol]

29. Hydroquinone transport inout via proton symport (HQNt6)
   H+ [extracellular space] + Hydroquinone [extracellular space] <=> H+ [cytosol] + Hydroquinone [cytosol]

30. Indoleacetaldehyde transport  extracellular (ID3ACALDt)
   Indole 3 acetaldehyde [cytosol] <=> Indole 3 acetaldehyde [extracellular space]

31. L-isoleucine transport via ABC system (ILEabc)
   ATP [cytosol] + H2O [cytosol] + L-Isoleucine [extracellular space] => ADP [cytosol] + H+ [cytosol] + L-Isoleucine [cytosol] + Phosphate [cytosol]
   Genes: WP_079700221.1 and WP_079700222.1 and WP_079700223.1 and WP_079700224.1 and WP_079700505.1

32. L isoleucine reversible transport via proton symport (ILEt2r)
   H+ [extracellular space] + L-Isoleucine [extracellular space] <=> H+ [cytosol] + L-Isoleucine [cytosol]
   Genes: WP_079698285.1 and WP_079698461.1

33. Lactose transport via ABC system (import) (LCTSabc)
   ATP [cytosol] + H2O [cytosol] + Lactose [extracellular space] => ADP [cytosol] + H+ [cytosol] + Lactose [cytosol] + Phosphate [cytosol]
   Genes: (WP_079699051.1 and WP_079699052.1 and WP_079699053.1) or (WP_079699051.1 and WP_079699669.1 and WP_079699771.1)

34. L-leucine transport via ABC system (LEUabc)
   ATP [cytosol] + H2O [cytosol] + L-Leucine [extracellular space] => ADP [cytosol] + H+ [cytosol] + L-Leucine [cytosol] + Phosphate [cytosol]
   Genes: WP_079700221.1 and WP_079700222.1 and WP_079700223.1 and WP_079700224.1 and WP_079700505.1

35. L leucine reversible transport via proton symport (LEUt2r)
   H+ [extracellular space] + L-Leucine [extracellular space] <=> H+ [cytosol] + L-Leucine [cytosol]
   Genes: WP_079698285.1 and WP_079698461.1

36. Malate HNa lactate antiporter (MALt10)
   L-Lactate [cytosol] + Sodium [cytosol] + 2 H+ [extracellular space] + L-Malate [extracellular space] => 2 H+ [cytosol] + L-Malate [cytosol] + L-Lactate [extracellular space] + Sodium [extracellular space]
   Genes: WP_079699530.1

37. Maltose transport via ABC system (MALTabc), EC 3.6.3.19
   ATP [cytosol] + H2O [cytosol] + Maltose [extracellular space] => ADP [cytosol] + H+ [cytosol] + Maltose [cytosol] + Phosphate [cytosol]
   Genes: (WP_079697907.1 and WP_079697908.1 and WP_079699686.1) or (WP_079698584.1 and WP_079699957.1 and WP_079700417.1)

38. MALTHPabc
   ATP [cytosol] + H2O [cytosol] + Maltoheptaose [extracellular space] => ADP [cytosol] + H+ [cytosol] + Maltoheptaose [cytosol] + Phosphate [cytosol]
   Genes: WP_079697907.1 and WP_079697908.1 and WP_079699686.1

39. L-methionine transport via ABC system (METabc)
   ATP [cytosol] + H2O [cytosol] + L-Methionine [extracellular space] => ADP [cytosol] + H+ [cytosol] + L-Methionine [cytosol] + Phosphate [cytosol]
   Genes: WP_079699724.1 and WP_079699725.1 and WP_079700469.1

40. Magnesium transport via ABC system (MG2abc), EC 3.6.3.2
   ATP [cytosol] + H2O [cytosol] + Magnesium [extracellular space] => ADP [cytosol] + H+ [cytosol] + Magnesium [cytosol] + Phosphate [cytosol]
   Genes: WP_079699872.1

41. Magnesium transport in/out via permease (no H+) (MGt5)
   Magnesium [extracellular space] => Magnesium [cytosol]
   Genes: WP_079699188.1

42. Manganese transport via ABC system (MNabc), EC 3.6.3.35
   ATP [cytosol] + H2O [cytosol] + Mn2+ [extracellular space] => ADP [cytosol] + H+ [cytosol] + Mn2+ [cytosol] + Phosphate [cytosol]

43. O-antigen unit (O5) translocase (OAO5t3pp)
   H+ [periplasm] + Undecaprenyl diphosphate galactose-rhamnose-mannose-abequose-acetyl [cytosol] => H+ [cytosol] + Undecaprenyl diphosphate galactose-rhamnose-mannose-abequose-acetyl [periplasm]

44. O-antigen unit (O5) translocase (OAO5t3ex)
   Undecaprenyl diphosphate galactose-rhamnose-mannose-abequose-acetyl [periplasm] => Undecaprenyl diphosphate galactose-rhamnose-mannose-abequose-acetyl [extracellular space]

45. Octadecanoate transport via proton symport (OCDCAt2pp)
   H+ [periplasm] + Octadecanoate (n-C18:0) [periplasm] => H+ [cytosol] + Octadecanoate (n-C18:0) [cytosol]

46. Octadecenoate transport via proton symport (OCDCEAt2pp)
   H+ [periplasm] + Octadecenoate (n-C18:1) [periplasm] => H+ [cytosol] + Octadecenoate (n-C18:1) [cytosol]

47. Pdima translocase (PDIMAT)
   Phthiocerol dimycocerosate A (Mtb) [cytosol] => Phthiocerol dimycocerosate A (Mtb) [extracellular space]

48. Phosphate transport via ABC system (PIabc), EC 3.6.3.27
   ATP [cytosol] + H2O [cytosol] + Phosphate [extracellular space] => ADP [cytosol] + H+ [cytosol] + 2 Phosphate [cytosol]
   Genes: WP_079699219.1 or (WP_079699219.1 and WP_079699220.1 and WP_079699221.1 and WP_079700432.1)

49. Phosphate transport in/out via three Na+ symporter (PIt7)
   3 Sodium [extracellular space] + Phosphate [extracellular space] => 3 Sodium [cytosol] + Phosphate [cytosol]
   Genes: WP_079699837.1

50. Putrescine transport via ABC system (PTRCabc), EC 3.6.3.31
   ATP [cytosol] + H2O [cytosol] + Putrescine [extracellular space] => ADP [cytosol] + H+ [cytosol] + Phosphate [cytosol] + Putrescine [cytosol]
   Genes: WP_079699714.1 and WP_079699715.1 and WP_079699716.1 and WP_079699717.1

51. D-ribose transport via ABC system (RIBabc), EC 3.6.3.17
   ATP [cytosol] + H2O [cytosol] + D-Ribose [extracellular space] => ADP [cytosol] + H+ [cytosol] + Phosphate [cytosol] + D-Ribose [cytosol]
   Genes: WP_079697907.1 and WP_079697908.1 and WP_079699686.1

52. Riboflavin transport in via proton symport (RIBFLVt2)
   H+ [extracellular space] + Riboflavin [extracellular space] => H+ [cytosol] + Riboflavin [cytosol]
   Genes: WP_079699843.1

53. Salicin transport via PEP:Pyr PTS (SALCpts)
   Phosphoenolpyruvate [cytosol] + Salicin [extracellular space] => Pyruvate [cytosol] + Salicin 6-phosphate [cytosol]
   Genes: WP_079698048.1 and WP_079698299.1 and WP_079699869.1

54. Sulfate transport in via proton symport (SO4t2)
   H+ [extracellular space] + Sulfate [extracellular space] => H+ [cytosol] + Sulfate [cytosol]
   Genes: WP_079700363.1

55. Spermidine transport via ABC system (SPMDabc), EC 3.6.3.31
   ATP [cytosol] + H2O [cytosol] + Spermidine [extracellular space] => ADP [cytosol] + H+ [cytosol] + Phosphate [cytosol] + Spermidine [cytosol]
   Genes: WP_079699714.1 and WP_079699715.1 and WP_079699716.1 and WP_079699717.1

56. Sulfur diffusion (St)
   Sulfur [extracellular space] <=> Sulfur [cytosol]
   Genes: none (spontaneous)

57. Taurine transport via ABC system (TAURabc), EC 3.6.3.36
   ATP [cytosol] + H2O [cytosol] + Taurine [extracellular space] => ADP [cytosol] + H+ [cytosol] + Phosphate [cytosol] + Taurine [cytosol]
   Genes: WP_079698997.1 and WP_079698998.1 and WP_079700415.1

58. Thymine transport inout via proton symport (THMt6)
   H+ [extracellular space] + Thymine [extracellular space] <=> H+ [cytosol] + Thymine [cytosol]

59. Trehalose  transport via ABC system (TREabc)
   ATP [cytosol] + H2O [cytosol] + Trehalose [extracellular space] => ADP [cytosol] + H+ [cytosol] + Phosphate [cytosol] + Trehalose [cytosol]
   Genes: WP_079697907.1 and WP_079697908.1 and WP_079699686.1

60. L-valine transport via ABC system (VALabc)
   ATP [cytosol] + H2O [cytosol] + L-Valine [extracellular space] => ADP [cytosol] + H+ [cytosol] + Phosphate [cytosol] + L-Valine [cytosol]
   Genes: WP_079700221.1 and WP_079700222.1 and WP_079700223.1 and WP_079700224.1 and WP_079700505.1

61. L valine reversible transport via proton symport (VALt2r)
   H+ [extracellular space] + L-Valine [extracellular space] <=> H+ [cytosol] + L-Valine [cytosol]
   Genes: WP_079698285.1 and WP_079698461.1

62. D-xylose transport via ABC system (XYLabc)
   ATP [cytosol] + H2O [cytosol] + D-Xylose [extracellular space] => ADP [cytosol] + H+ [cytosol] + Phosphate [cytosol] + D-Xylose [cytosol]
   Genes: (WP_079697907.1 and WP_079697908.1 and WP_079699686.1) or (WP_079699020.1 and WP_079699021.1 and WP_079699022.1)

63. Cobalt transport via ABC system (COabc)
   ATP [cytosol] + H2O [cytosol] + Co2+ [extracellular space] => ADP [cytosol] + Co2+ [cytosol] + H+ [cytosol] + Phosphate [cytosol]
   Genes: (WP_079698507.1 and WP_079698508.1) or (WP_079698382.1 and WP_079698383.1 and WP_079698469.1)

64. Cobalt (Co+2) transport via diffusion (extracellular to cytoplasm) (COBALTt5)
   Co2+ [cytosol] <=> Co2+ [extracellular space]

Genes: WP_079698297.1, WP_079698048.1, WP_079699869.1, WP_079700221.1, WP_079700222.1, WP_079700223.1, WP_079700224.1, WP_079700505.1, WP_079700233.1, WP_079697872.1, WP_079698797.1, WP_079700508.1, WP_079699168.1, WP_079698299.1, WP_079700380.1, WP_079697857.1, WP_079698308.1, WP_079698507.1, WP_079698508.1, WP_079698382.1, WP_079698383.1, WP_079698469.1, WP_079700340.1, WP_079700206.1, WP_079700208.1, WP_079700209.1, WP_079700210.1, WP_079700197.1, WP_079698181.1, WP_079698418.1, WP_079699623.1, WP_079698962.1, WP_079698963.1, WP_079700413.1, WP_079698954.1, WP_079698955.1, WP_079697907.1, WP_079697908.1, WP_079699686.1, WP_079699895.1, WP_079699364.1, WP_079700443.1, WP_079699051.1, WP_079699053.1, WP_079699669.1, WP_079698285.1, WP_079698461.1, WP_079699052.1, WP_079699771.1, WP_079699530.1, WP_079698584.1, WP_079699957.1, WP_079700417.1, WP_079699724.1, WP_079699725.1, WP_079700469.1, WP_079699872.1, WP_079699188.1, WP_079699219.1, WP_079699220.1, WP_079699221.1, WP_079700432.1, WP_079699837.1, WP_079699714.1, WP_079699715.1, WP_079699716.1, WP_079699717.1, WP_079699843.1, WP_079700363.1, WP_079698997.1, WP_079698998.1, WP_079700415.1, WP_079699020.1, WP_079699021.1, WP_079699022.1